# Pyruvate metabolism - Streptococcus hillyeri
KEGG pathway shil00620
Organism: Streptococcus hillyeri (Prokaryotes > Bacteria > Bacilli > Streptococcus)
The steps and any description are KEGG's general ones. This genome's genes are matched to them by orthology.
Only part of this genome's gene assignments is listed here.
Class: Metabolism > Carbohydrate metabolism

Reactions
- Enzyme N6-(dihydrolipoyl)lysine <=> Enzyme N6-(lipoyl)lysine. Enzyme N6-(dihydrolipoyl)lysine + NAD+ <=> Enzyme N6-(lipoyl)lysine + NADH + H+ (R07618, EC 1.8.1.4). Catalysed by dihydrolipoyl dehydrogenase: lpdA (AB6M99_00685).
- Phosphoenolpyruvate => Pyruvate. ATP + Pyruvate <=> ADP + Phosphoenolpyruvate (R00200, EC 2.7.1.40). Catalysed by pyruvate kinase: pyk (AB6M99_02545).
- Acetyl-CoA + Formate <=> Pyruvate. Acetyl-CoA + Formate <=> CoA + Pyruvate (R00212, EC 2.3.1.54). Catalysed by formate C-acetyltransferase: pflB (AB6M99_00915).
- Acetyl-CoA => Malonyl-CoA. ATP + Acetyl-CoA + HCO3- <=> ADP + Orthophosphate + Malonyl-CoA (R00742, EC 6.4.1.2). Catalysed by acetyl-CoA carboxylase carboxyl transferase subunit beta: accD (AB6M99_01635).
- Phosphoenolpyruvate => Pyruvate. Nucleoside triphosphate + Pyruvate <=> NDP + Phosphoenolpyruvate (R02320, EC 2.7.1.40). Catalysed by pyruvate kinase: pyk.
- Acetaldehyde <=> Acetyl-CoA. Acetaldehyde + CoA + NAD+ <=> Acetyl-CoA + NADH + H+ (R00228, EC 1.2.1.10). Catalysed by acetaldehyde dehydrogenase / alcohol dehydrogenase: adhE (AB6M99_00360).
- Ethanol <=> Acetaldehyde. Ethanol + NAD+ <=> Acetaldehyde + NADH + H+ (R00754, EC 1.1.1.1). Catalysed by acetaldehyde dehydrogenase / alcohol dehydrogenase: adhE.
